A KEGG organism pathway
Organism: Thalassospira tepidiphila (Prokaryotes > Bacteria > Alphaproteobacteria > Thalassospira)
The steps and any description are KEGG's general ones. This genome's genes are matched to them by orthology.
Only part of this genome's gene assignments is listed here.

## Interactions and regulation (reference wiring, genes placed by orthology)
Key: -> activation, -| inhibition, => induced expression, =| repressed expression, --- binding, -+- dissociation, ..> indirect effect, -/- lost interaction, ... state change.
moaD --- MACH01_38130 [moeB]
moaD -> moaE
nifS/iscS -> MACH01_38130 [moeB]

## Genes
mnmA (MACH01_13100): tRNA-uridine 2-sulfurtransferase [K00566; EC 2.8.1.13]
moaE (MACH01_33030): molybdopterin synthase catalytic subunit [K03635; EC 2.8.1.12]
moaD (MACH01_14940): sulfur-carrier protein [K03636]
moaC (MACH01_15890): cyclic pyranopterin monophosphate synthase [K03637; EC 4.6.1.17]
moaA (MACH01_07370): GTP 3',8-cyclase [K03639; EC 4.1.99.22]
nifS (MACH01_13010): cysteine desulfurase [K04487; EC 2.8.1.7]
iscS (MACH01_13020): cysteine desulfurase [K04487; EC 2.8.1.7]
MACH01_38130: molybdopterin biosynthesis protein [K21029; EC 2.7.7.80]

Name of this pathway: Sulfur relay system - Thalassospira tepidiphila
KEGG pathway ttb04122
Class: Genetic Information Processing > Folding, sorting and degradation
